Pathway: Basal transcription factors - Thermococcus camini
KEGG pathway tcq03022
Organism: Thermococcus camini (Prokaryotes > Archaea > Methanobacteriota > Thermococcus)
Projected from a reference pathway through KEGG orthologs, so not all of it need apply to this organism.
Class: Genetic Information Processing > Transcription

[Genes]
tfb (TIRI35C_1565): Transcription initiation factor IIB 1 [K03124]
tfb (TIRI35C_1667): Transcription initiation factor IIB 2 [K03124]
tbp (TIRI35C_1757): TATA-box-binding protein [K03120]
tfe (TIRI35C_1974): Transcription factor E [K03136]
TIRI35C_1496: ERCC2/XPD/Rad3-related DNA repair helicase [K10844; EC 5.6.2.3]
